A KEGG organism pathway
Organism: Eikenella exigua (Prokaryotes > Bacteria > Betaproteobacteria > Eikenella)
Genes are placed on KEGG's reference pathway by orthology. The organism may not use every step.

[Reactions]
D-Glucose 1-phosphate => dTDP-glucose. dTTP + D-Glucose 1-phosphate <=> Diphosphate + dTDP-glucose (R02328, EC 2.7.7.24). Catalysed by glucose-1-phosphate thymidylyltransferase: EZJ17_02540.
dTDP-glucose => dTDP-4-oxo-6-deoxy-D-glucose. dTDP-glucose <=> dTDP-4-oxo-6-deoxy-D-glucose + H2O (R06513, EC 4.2.1.46). Catalysed by dTDP-glucose 4,6-dehydratase: rfbB (EZJ17_02550).

This pathway is Acarbose and validamycin biosynthesis - Eikenella exigua.
KEGG pathway eex00525
Class: Metabolism > Biosynthesis of other secondary metabolites
